Organism: Fibroporia radiculosa. Proteins placed by automatic annotation (unreviewed entries).

Sub-pathway: XMP from IMP
Step 1 of 1: IMP dehydrogenase (EC 1.1.1.205). Genes: FIBRA_07958 (J4IC36)
  IMP + NAD(+) + H2O = XMP + NADH + H(+) [RHEA:11708]

Pathway: XMP biosynthesis via de novo pathway (purine metabolism) in Fibroporia radiculosa.
